Cytosolic glycolysis

Organism: Malus domestica
Source: Plant Reactome R-MDO-1119570; GO: glycolytic process (GO:0006096)

Inferred computationally, by protein orthology, from the curated rice pathway; names of forms and residue numbers follow that pathway's proteins.

Parent pathway: Carbohydrate metabolism

Steps, following the curated links (steps without a link are placed after those that make their inputs):

Step 1. D-glyceraldehyde 3-phosphate + NAD+ + orthophosphate <=> 1,3-bisphospho-D-glycerate + NADH + H+ [cytosol]
Inputs: GA3P + NAD+ + Pi
Outputs: 1,3BPG + NADH + H+
Location: cytosol
Enzyme or catalyst: Homologues of glyceraldehyde-3-phosphate dehydrogenase (LOC_OS08G03290.1), glyceraldehyde-3-phosphate dehydrogenase (NAD+) (phosphorylating) activity (EC 1.2.1.12)
Where:
  GA3P = D-glyceraldehyde 3-phosphate(2-)
  1,3BPG = 3-phosphonato-D-glyceroyl phosphate(4-)
  Homologues of glyceraldehyde-3-phosphate dehydrogenase (LOC_OS08G03290.1) = any of LOC103404229, LOC103452095, MD09G0015200, LOC103403121, MD06G0121200
Next: step 2
Leads on, in another pathway, to: 1,3-bisphospho-D-glycerate + ADP <=> 3-phosphoglycerate + ATP (in Calvin cycle); Fructose 1,6-bisphosphate <=> dihydroxyacetone phosphate + glyceraldehyde 3-phosphate (in Calvin cycle)

Step 2. 1,3-bisphospho-D-glycerate + ADP <=> 3-phosphoglycerate + ATP [cytosol]
Inputs: 1,3BPG + ADP
Outputs: 3PG + ATP
Location: cytosol
Enzyme or catalyst: phosphoglycerate kinase, phosphoglycerate kinase activity (EC 2.7.2.3)
Where:
  3PG = 3-phosphonato-D-glycerate(3-)
  phosphoglycerate kinase = any of Homologues of phosphoglycerate kinase (LOC_OS02G07260.1)
  Homologues of phosphoglycerate kinase (LOC_OS02G07260.1) = any of LOC103445883, LOC103435384
Leads on, in another pathway, to: Glyceraldehyde-3-phosphate dehydrogenase (NAD(P)) (phosphorylating) (in Calvin cycle)

Step 3. alpha-D-glucose 6-phosphate <=> fructose-6-phosphate [cytosol]
Inputs: G6P
Outputs: Fru(6)P
Location: cytosol
Enzyme or catalyst: glucose 6-phosphate isomerases, glucose-6-phosphate isomerase activity (EC 5.3.1.9)
Where:
  G6P = alpha-D-glucose 6-phosphate(2-)
  Fru(6)P = beta-D-fructofuranose 6-phosphate(2-)
  glucose 6-phosphate isomerases = any of Homologues of glucose-6-phosphate isomerase A, Homologues of glucose-6-phosphate isomerase
  Homologues of glucose-6-phosphate isomerase A = any of MD08G0029500, MD15G0026900
  Homologues of glucose-6-phosphate isomerase = any of LOC103441653, LOC103401972
Follows, from another pathway: Phosphoglucomutase (in Starch biosynthesis)

Participating genes (11): LOC103401972, LOC103403121, LOC103404229, LOC103435384, LOC103441653, LOC103445883, LOC103452095, MD06G0121200, MD08G0029500, MD09G0015200, MD15G0026900